L-phenylalanine biosynthesis in Okibacterium fritillariae

Class: Amino-acid biosynthesis. Proteins placed by automatic annotation (unreviewed entries).

Sub-pathway: phenylpyruvate from prephenate
Step 1 of 1: prephenate dehydratase (EC 4.2.1.51). Genes: SAMN06309945_0648 (A0A1T5IN78)
  prephenate + H(+) = 3-phenylpyruvate + CO2 + H2O [RHEA:21648]
